Organism: Phaseolus vulgaris
Source: PlantRegMap
Method: promoter scan with the factor's binding motif, no further support

Genes with the motif in their promoter (584):
Phvul.001G001300, Phvul.001G008300, Phvul.001G010400, Phvul.001G023400, Phvul.001G024700, Phvul.001G025300, Phvul.001G026000, Phvul.001G044500, Phvul.001G045300, Phvul.001G050500, Phvul.001G051100, Phvul.001G053000, Phvul.001G053700, Phvul.001G053900, Phvul.001G065100, Phvul.001G067500, Phvul.001G071000, Phvul.001G077800, Phvul.001G080300, Phvul.001G081000, Phvul.001G084200, Phvul.001G093300, Phvul.001G098600, Phvul.001G103700, Phvul.001G107500,
Phvul.001G114400, Phvul.001G129400, Phvul.001G132600, Phvul.001G140900, Phvul.001G142000, Phvul.001G157800, Phvul.001G161900, Phvul.001G164700, Phvul.001G167600, Phvul.001G171000, Phvul.001G171200, Phvul.001G171400, Phvul.001G172300, Phvul.001G182400, Phvul.001G183400, Phvul.001G189500, Phvul.001G192000, Phvul.001G194800, Phvul.001G197700, Phvul.001G204500, Phvul.001G205500, Phvul.001G207100, Phvul.001G210200, Phvul.001G218100, Phvul.001G218200,
Phvul.001G230500, Phvul.001G232700, Phvul.001G236500, Phvul.001G248200, Phvul.001G248900, Phvul.001G262200, Phvul.001G263900, Phvul.001G265700, Phvul.001G267000, Phvul.001G268300, Phvul.002G001300, Phvul.002G004200, Phvul.002G005000, Phvul.002G007900, Phvul.002G008700, Phvul.002G033200, Phvul.002G038700, Phvul.002G039000, Phvul.002G044000, Phvul.002G044500, Phvul.002G048400, Phvul.002G051000, Phvul.002G056400, Phvul.002G056900, Phvul.002G063600,
Phvul.002G066500, Phvul.002G067700, Phvul.002G085200, Phvul.002G087300, Phvul.002G087800, Phvul.002G088200, Phvul.002G088700, Phvul.002G096500, Phvul.002G099600, Phvul.002G115300, Phvul.002G124000, Phvul.002G131900, Phvul.002G138400, Phvul.002G138700, Phvul.002G146500, Phvul.002G151300, Phvul.002G152500, Phvul.002G152800, Phvul.002G158200, Phvul.002G161800, Phvul.002G163500, Phvul.002G168500, Phvul.002G169800, Phvul.002G170000, Phvul.002G173000,
Phvul.002G184700, Phvul.002G188800, Phvul.002G196300, Phvul.002G199300, Phvul.002G209000, Phvul.002G214400, Phvul.002G217200, Phvul.002G228400, Phvul.002G230300, Phvul.002G235600, Phvul.002G237900, Phvul.002G242600, Phvul.002G242800, Phvul.002G245300, Phvul.002G263300, Phvul.002G263700, Phvul.002G265700, Phvul.002G269000, Phvul.002G271900, Phvul.002G278700, Phvul.002G286800, Phvul.002G287100, Phvul.002G299600, Phvul.002G302700, Phvul.002G302800,
Phvul.002G303400, Phvul.002G303800, Phvul.002G305900, Phvul.002G306100, Phvul.002G319000, Phvul.002G319100, Phvul.002G322900, Phvul.002G323700, Phvul.003G005900, Phvul.003G006000, Phvul.003G011000, Phvul.003G029900, Phvul.003G031500, Phvul.003G037500, Phvul.003G044900, Phvul.003G047400, Phvul.003G052200, Phvul.003G056300, Phvul.003G064900, Phvul.003G072800, Phvul.003G076800, Phvul.003G079700, Phvul.003G081400, Phvul.003G084300, Phvul.003G088500,
Phvul.003G089800, Phvul.003G094000, Phvul.003G102900, Phvul.003G107400, Phvul.003G110300, Phvul.003G114400, Phvul.003G118400, Phvul.003G122900, Phvul.003G123800, Phvul.003G125800, Phvul.003G130800, Phvul.003G133700, Phvul.003G135200, Phvul.003G144800, Phvul.003G149200, Phvul.003G152200, Phvul.003G155400, Phvul.003G165900, Phvul.003G168700, Phvul.003G169700, Phvul.003G175800, Phvul.003G179000, Phvul.003G191300, Phvul.003G191500, Phvul.003G193200,
Phvul.003G196900, Phvul.003G198300, Phvul.003G202000, Phvul.003G202900, Phvul.003G207000, Phvul.003G210000, Phvul.003G212700, Phvul.003G213600, Phvul.003G214400, Phvul.003G222400, Phvul.003G222800, Phvul.003G233300, Phvul.003G238600, Phvul.003G240800, Phvul.003G249300, Phvul.003G257400, Phvul.003G257800, Phvul.003G258400, Phvul.003G267700, Phvul.003G276400, Phvul.003G278700, Phvul.003G282900, Phvul.003G287400, Phvul.003G290000, Phvul.003G292300,
Phvul.003G292400, Phvul.003G295000, Phvul.003G297100, Phvul.003G297200, Phvul.004G005200, Phvul.004G014800, Phvul.004G025300, Phvul.004G035500, Phvul.004G040800, Phvul.004G058800, Phvul.004G062600, Phvul.004G064700, Phvul.004G068900, Phvul.004G072000, Phvul.004G072500, Phvul.004G085300, Phvul.004G089400, Phvul.004G091100, Phvul.004G092800, Phvul.004G094400, Phvul.004G095600, Phvul.004G099700, Phvul.004G102500, Phvul.004G122600, Phvul.004G123100,
Phvul.004G128700, Phvul.004G129600, Phvul.004G132700, Phvul.004G133900, Phvul.004G138500, Phvul.004G143500, Phvul.004G144700, Phvul.004G166500, Phvul.005G000400, Phvul.005G008200, Phvul.005G012100, Phvul.005G013700, Phvul.005G025500, Phvul.005G033200, Phvul.005G035600, Phvul.005G056200, Phvul.005G059200, Phvul.005G069800, Phvul.005G072300, Phvul.005G074100, Phvul.005G080600, Phvul.005G082700, Phvul.005G085300, Phvul.005G085500, Phvul.005G097100,
Phvul.005G106600, Phvul.005G111400, Phvul.005G111500, Phvul.005G112200, Phvul.005G115100, Phvul.005G120300, Phvul.005G122700, Phvul.005G124500, Phvul.005G133000, Phvul.005G135300, Phvul.005G147900, Phvul.005G151400, Phvul.005G157200, Phvul.005G158700, Phvul.005G166300, Phvul.005G166800, Phvul.005G172000, Phvul.005G177300, Phvul.005G178500, Phvul.006G000300, Phvul.006G001900, Phvul.006G008800, Phvul.006G017900, Phvul.006G019400, Phvul.006G019500,
Phvul.006G021700, Phvul.006G031700, Phvul.006G043300, Phvul.006G045100, Phvul.006G045300, Phvul.006G053900, Phvul.006G063700, Phvul.006G064100, Phvul.006G071600, Phvul.006G073600, Phvul.006G074100, Phvul.006G078900, Phvul.006G079100, Phvul.006G086800, Phvul.006G089300, Phvul.006G093200, Phvul.006G095600, Phvul.006G097700, Phvul.006G100600, Phvul.006G110000, Phvul.006G115300, Phvul.006G120100, Phvul.006G124000, Phvul.006G127500, Phvul.006G129700,
Phvul.006G133700, Phvul.006G135000, Phvul.006G152700, Phvul.006G155000, Phvul.006G158400, Phvul.006G160000, Phvul.006G160800, Phvul.006G168200, Phvul.006G171000, Phvul.006G180100, Phvul.006G188200, Phvul.006G188400, Phvul.006G190600, Phvul.006G192700, Phvul.006G193100, Phvul.006G200200, Phvul.006G204400, Phvul.006G210400, Phvul.006G211300, Phvul.006G215700, Phvul.006G221800, Phvul.006G221900, Phvul.007G013100, Phvul.007G014400, Phvul.007G020800,
Phvul.007G021200, Phvul.007G023000, Phvul.007G024500, Phvul.007G025300, Phvul.007G033300, Phvul.007G039200, Phvul.007G042200, Phvul.007G056700, Phvul.007G059200, Phvul.007G059700, Phvul.007G060000, Phvul.007G063500, Phvul.007G065300, Phvul.007G076000, Phvul.007G077400, Phvul.007G087700, Phvul.007G088800, Phvul.007G096600, Phvul.007G097500, Phvul.007G101200, Phvul.007G116900, Phvul.007G118500, Phvul.007G120100, Phvul.007G122400, Phvul.007G125700,
Phvul.007G128100, Phvul.007G135600, Phvul.007G139400, Phvul.007G148200, Phvul.007G156600, Phvul.007G159000, Phvul.007G160500, Phvul.007G161200, Phvul.007G162600, Phvul.007G169500, Phvul.007G173300, Phvul.007G176700, Phvul.007G192800, Phvul.007G197400, Phvul.007G199600, Phvul.007G205900, Phvul.007G210900, Phvul.007G215900, Phvul.007G217000, Phvul.007G219000, Phvul.007G219100, Phvul.007G220400, Phvul.007G220600, Phvul.007G226200, Phvul.007G228200,
Phvul.007G232700, Phvul.007G243500, Phvul.007G248100, Phvul.007G254400, Phvul.007G262500, Phvul.007G268000, Phvul.007G268200, Phvul.007G269600, Phvul.007G276400, Phvul.007G276500, Phvul.007G276600, Phvul.008G004200, Phvul.008G013400, Phvul.008G014500, Phvul.008G015500, Phvul.008G018300, Phvul.008G024800, Phvul.008G031700, Phvul.008G036400, Phvul.008G043400, Phvul.008G046900, Phvul.008G049300, Phvul.008G074900, Phvul.008G077300, Phvul.008G086000,
Phvul.008G088200, Phvul.008G090700, Phvul.008G094900, Phvul.008G114000, Phvul.008G114600, Phvul.008G115300, Phvul.008G117700, Phvul.008G124600, Phvul.008G128700, Phvul.008G133200, Phvul.008G133400, Phvul.008G146500, Phvul.008G155600, Phvul.008G156100, Phvul.008G159200, Phvul.008G162200, Phvul.008G162400, Phvul.008G172800, Phvul.008G173400, Phvul.008G173800, Phvul.008G178000, Phvul.008G180900, Phvul.008G193600, Phvul.008G209700, Phvul.008G213900,
Phvul.008G215700, Phvul.008G225700, Phvul.008G228100, Phvul.008G238200, Phvul.008G242700, Phvul.008G270500, Phvul.008G277400, Phvul.008G282500, Phvul.008G284200, Phvul.008G291800, Phvul.009G002400, Phvul.009G003300, Phvul.009G006300, Phvul.009G013100, Phvul.009G014400, Phvul.009G017400, Phvul.009G020500, Phvul.009G021700, Phvul.009G022500, Phvul.009G028400, Phvul.009G031500, Phvul.009G034700, Phvul.009G058000, Phvul.009G073400, Phvul.009G075500,
Phvul.009G077800, Phvul.009G084400, Phvul.009G091900, Phvul.009G092400, Phvul.009G092900, Phvul.009G103300, Phvul.009G108000, Phvul.009G110900, Phvul.009G112800, Phvul.009G114300, Phvul.009G115100, Phvul.009G118300, Phvul.009G125100, Phvul.009G125200, Phvul.009G126700, Phvul.009G131000, Phvul.009G131900, Phvul.009G137800, Phvul.009G139900, Phvul.009G146400, Phvul.009G156200, Phvul.009G164100, Phvul.009G168000, Phvul.009G178800, Phvul.009G184700,
Phvul.009G186400, Phvul.009G194500, Phvul.009G195700, Phvul.009G197900, Phvul.009G199000, Phvul.009G203200, Phvul.009G203300, Phvul.009G204300, Phvul.009G207300, Phvul.009G218500, Phvul.009G221800, Phvul.009G222600, Phvul.009G226200, Phvul.009G229800, Phvul.009G239200, Phvul.009G240500, Phvul.009G246000, Phvul.009G254200, Phvul.009G255100, Phvul.009G258200, Phvul.009G258300, Phvul.009G259600, Phvul.010G000600, Phvul.010G005200, Phvul.010G005600,
Phvul.010G007600, Phvul.010G009700, Phvul.010G018600, Phvul.010G021200, Phvul.010G021300, Phvul.010G022000, Phvul.010G025400, Phvul.010G029200, Phvul.010G033500, Phvul.010G043100, Phvul.010G043200, Phvul.010G043300, Phvul.010G045300, Phvul.010G050800, Phvul.010G058100, Phvul.010G059000, Phvul.010G069100, Phvul.010G079000, Phvul.010G095400, Phvul.010G098200, Phvul.010G101800, Phvul.010G104800, Phvul.010G110200, Phvul.010G111700, Phvul.010G112400,
Phvul.010G113500, Phvul.010G118000, Phvul.010G121700, Phvul.010G124700, Phvul.010G129700, Phvul.010G130500, Phvul.010G146400, Phvul.010G149300, Phvul.010G157900, Phvul.010G160300, Phvul.011G002300, Phvul.011G008700, Phvul.011G014700, Phvul.011G020700, Phvul.011G025600, Phvul.011G048400, Phvul.011G052000, Phvul.011G056800, Phvul.011G062100, Phvul.011G062500, Phvul.011G071600, Phvul.011G073200, Phvul.011G080600, Phvul.011G086700, Phvul.011G090100,
Phvul.011G091400, Phvul.011G096400, Phvul.011G100300, Phvul.011G100400, Phvul.011G111500, Phvul.011G111600, Phvul.011G113700, Phvul.011G114500, Phvul.011G117100, Phvul.011G127100, Phvul.011G129900, Phvul.011G136400, Phvul.011G138900, Phvul.011G139000, Phvul.011G139700, Phvul.011G139900, Phvul.011G149300, Phvul.011G152800, Phvul.011G154400, Phvul.011G158400, Phvul.011G159200, Phvul.011G163200, Phvul.011G164200, Phvul.011G164300, Phvul.011G167700,
Phvul.011G168400, Phvul.011G168500, Phvul.011G169500, Phvul.011G200400, Phvul.011G204300, Phvul.L004300, Phvul.L005400, Phvul.L005700, Phvul.L008700

Regulon: Phvul.010G024800 targets
